Pathway: Arabinogalactan biosynthesis - Mycobacterium - Mumia sp. ZJ1417
KEGG pathway muz00572
Organism: Mumia sp. ZJ1417 (Prokaryotes > Bacteria > Actinomycetota > Mumia)
The steps and any description are KEGG's general ones. This genome's genes are matched to them by orthology.
Class: Metabolism > Glycan biosynthesis and metabolism

## Reactions
  Decaprenol phosphate + UDP-N-acetyl-D-glucosamine => GlcNAc-pyrophosphoryldecaprenol. UDP-N-acetyl-D-glucosamine + Decaprenol phosphate <=> UMP + GlcNAc-pyrophosphoryldecaprenol (R12075, EC 2.7.8.35). Catalysed by UDP-GlcNAc:undecaprenyl-phosphate/decaprenyl-phosphate GlcNAc-1-phosphate transferase: H4N58_05910.

## Other genes on the map
  H4N58_08175: DUF3367 domain-containing protein [K16648; EC 2.4.2.-]
